L-methionine salvage cycle I (bacteria and plants)

Organism: Aquilegia coerulea
Source: AcoeruleaCyc enzyme list, placed on PMN pathways by enzyme name (computationally predicted pathway/genome database)

Identifier: PWY-7528
Synonyms: 5'-methylthioadenosine cycle; MTA cycle; Yang cycle
Pathway class: L-methionine Salvage
Sub-pathways: S-methyl-5'-thioadenosine degradation I; spermidine biosynthesis I; S-adenosyl-L-methionine biosynthesis
Evidence in the reference record: computational

Summary (from the reference record of this pathway):
The biosynthesis of several important metabolites involves the consumption of L-methionine through the utilization of S-adenosyl-L-methionine (SAM), in a reaction that releases S-methyl-5'-thioadenosine (MTA). These metabilites include polyamines (see spermine biosynthesis, spermidine biosynthesis I and aminopropylcadaverine biosynthesis), ethene (see ethylene biosynthesis I (plants)), and bacterial auto-inducers (see autoinducer AI-1 biosynthesis). S-methyl-5'-thioadenosine is a strong inhibitor of polyamine biosynthesis and transmethylation reactions, and its concentration is tightly regulated through the methionine salvage cycle, where MTA is recycled through a series of reactions back to L-methionine. The methionine salvage pathway, also called the Yang cycle, is present with some variations in all types of organisms [PMID 19946895] (Escherichia coli is a notorious exception). It has been partially characterized from a number of organisms, including bacteria [PMID 8227039, 7852397, 8694776, 9880484, 11371200], plants, yeast [PMID 3906034], protozoal parasites [PMID 8585735, 11443076] and rat [PMID 7007366, 7068632, 7852397]. The pathway was best studied in the Gram-negative bacterium Klebsiella pneumoniae. While most of the pathway is conserved among all organisms, several variants exist that differ in the initial steps of the pathway, between S-methyl-5'-thioadenosine (MTA) and 5-(methylthio)ribulose 1-phosphate (MTRP). These variants, describing bacteria and plants, higher eukaryotes, and protozoa, are described by several pathways under S-methyl-5'-thioadenosine Degradation. This metabolic differences in the early steps of the methionine salvage pathway are being exploited for developing new drugs targeted against pathogenic microorganisms [PMID 2854458, 2153115, 1929327]. Several variants of the methionine salvage cycle are available in MetaCyc. The pathway shown here operates in bacteria and plants and includes polyamine biosynthesis. About This Pathway The pathway shown here depicts the formation of MTA by the production of the polyamine spermidine, although MTA is also formed during the biosynthesis of other polyamines. Unlike in higher eukaryotes, where the recycling of MTA to methionine starts with phosphorolytic cleavage by EC 2.4.2.28, S-methyl-5′-thioadenosine phosphorylase to yield S-(methyl-5-thio-α-D-ribose 1-phosphate, in most bacteria and plants this conversion is achieved by the action of two enzymes - EC 3.2.2.16, methylthioadenosine nucleosidase and EC 2.7.1.100, S-methyl-5-thioribose kinase, via the intermediate S-methyl-5-thio-D-ribose [PMID 8694776, 10574451] (see S-methyl-5'-thioadenosine degradation I). Once S-(methyl-5-thio-α-D-ribose 1-phosphate is formed, it is recycled back to L-methionine in 6 steps, comprising an isomerase, a dehydratase, an enolase, a phosphatase, an oxygenase, and a transaminase. The last enzyme, a glutamine-dependent transaminase, produces the byproduct 2-oxoglutaramate, which is believed to be toxic. Thus an additional enzyme, an ω-amidase that converts the latter to 2-oxoglutarate, is also considered a part of the pathway [PMID 24837359]. A few notes of interest about the enzymes of this pathway At least in some strains, such as Bacillus subtilis, EC 5.3.2.5, 2,3-diketo-5-methylthiopentyl-1-phosphate enolase, is a one of the few members of the RubisCO protein family [PMID 17352497]. The reaction catalyzed by EC 1.13.11.54, acireductone dioxygenase [iron(II)-requiring], can occur non-enzymatically in the presence of air. It is yet unknown whether the non-enzymatic reaction occurs in vivo [PMID 7852397]. If the enzyme that usually catalyzes this reaction binds a Ni2+ instead of Fe2+, it catalyzes a different reaction (EC 1.13.11.53, acireductone dioxygenase (Ni2+-requiring)), forming a shunt of the methionine salvage pathway (see 3-methylthiopropanoate biosynthesis) [PMID 7852397, 9880484, 11371200]. While the purpose of this shunt is yet unknown, it has been suggested that it may provide a mechanism for regulating L-methionine levels in vivo [PMID 11371200]. In some organisms, such as Klebsiella oxytoca, the reactions catalyzed by EC 5.3.2.5, 2,3-diketo-5-methylthiopentyl-1-phosphate enolase (MtnW) and EC 3.1.3.87, 2-hydroxy-3-keto-5-methylthiopentenyl-1-phosphate phosphatase (MtnX) are catalyzed by a single enzyme, EC 3.1.3.77, acireductone synthase (MtnC).

Steps:
[S-adenosyl-L-methionine biosynthesis]
1. ATP + L-methionine + H2O => S-adenosyl-L-methionine + phosphate + diphosphate (EC 2.5.1.6; S-ADENMETSYN-RXN)
   enzyme: methionine adenosyltransferase, encoded by Aqcoe2G255600, Aqcoe5G294300, Aqcoe5G249400, Aqcoe1G132000
[spermidine biosynthesis I]
2. S-adenosyl-L-methionine + H+ => S-adenosyl 3-(methylsulfanyl)propylamine + CO2 (EC 4.1.1.50; SAMDECARB-RXN)
   enzyme: S-adenosylmethionine decarboxylase, encoded by Aqcoe1G381500, Aqcoe5G065300, Aqcoe2G323700, Aqcoe3G075600, Aqcoe7G342100
3. putrescine + S-adenosyl 3-(methylsulfanyl)propylamine => H+ + spermidine + S-methyl-5'-thioadenosine (EC 2.5.1.16; SPERMIDINESYN-RXN)
   enzyme: spermidine synthase, encoded by Aqcoe5G403900, Aqcoe2G288200, Aqcoe3G298500, Aqcoe3G114600, Aqcoe7G278400, Aqcoe7G201800
[S-methyl-5'-thioadenosine degradation I]
4. S-methyl-5'-thioadenosine + H2O => 5-(methylsulfanyl)-D-ribose + adenine (EC 3.2.2.9, 3.2.2.16; METHYLTHIOADENOSINE-NUCLEOSIDASE-RXN)
   enzyme: 5'-methylthioadenosine nucleosidase, encoded by Aqcoe5G175600, Aqcoe2G062700
5. ATP + 5-(methylsulfanyl)-D-ribose => H+ + ADP + S-methyl-5-thio-α-D-ribose 1-phosphate (EC 2.7.1.100; 5-METHYLTHIORIBOSE-KINASE-RXN)
   enzyme: MTR kinase, encoded by Aqcoe6G307400

Genes (18): Aqcoe2G255600, Aqcoe5G294300, Aqcoe5G249400, Aqcoe1G132000, Aqcoe1G381500, Aqcoe5G065300, Aqcoe2G323700, Aqcoe3G075600, Aqcoe7G342100, Aqcoe5G403900, Aqcoe2G288200, Aqcoe3G298500, Aqcoe3G114600, Aqcoe7G278400, Aqcoe7G201800, Aqcoe5G175600, Aqcoe2G062700, Aqcoe6G307400
